# ABC transporters - Natrinema zhouii
KEGG pathway nay02010
Organism: Natrinema zhouii (Prokaryotes > Archaea > Methanobacteriota > Natrinema)
Genes are placed on KEGG's reference pathway by orthology. The organism may not use every step.
Class: Environmental Information Processing > Membrane transport

The ATP-binding cassette (ABC) transporters form one of the largest known protein families, and are widespread in bacteria, archaea, and eukaryotes. They couple ATP hydrolysis to active transport of a wide variety of substrates such as ions, sugars, lipids, sterols, peptides, proteins, and drugs. The structure of a prokaryotic ABC transporter usually consists of three components; typically two integral membrane proteins each having six transmembrane segments, two peripheral proteins that bind and hydrolyze ATP, and a periplasmic (or lipoprotein) substrate-binding protein. Many of the genes for the three components form operons as in fact observed in many bacterial and archaeal genomes. On the other hand, in a typical eukaryotic ABC transporter, the membrane spanning protein and the ATP-binding protein are fused, forming a multi-domain protein with the membrane-spanning domain (MSD) and the nucleotide-binding domain (NBD).

## Interactions and regulation (reference wiring, genes placed by orthology)
Key: -> activation, -| inhibition, => induced expression, =| repressed expression, --- binding, -+- dissociation, ..> indirect effect, -/- lost interaction, ... state change.
Orthophosphate is linked to the complex of pstB + pstA + pstC + HYG81_04850 [pstS]/HYG81_04875 [pstS] (relation type not given)
Tungstate is linked to the complex of HYG81_15590 [tupC] + HYG81_15595 [tupB] + HYG81_15600 [tupA] (relation type not given)
Thiamine is linked to the complex of HYG81_10630 [thiQ] + HYG81_10635 [thiP] + HYG81_10640 [thiB] (relation type not given)
Maltose/Maltodextrin is linked to HYG81_18460 [msmX] group (HYG81_18460 [msmX], HYG81_23285 [msmX], HYG81_23450 [msmX], HYG81_00085 [msmX], HYG81_01525 [msmX], HYG81_01530 [msmX], HYG81_02170 [msmX]) (relation type not given)
Galactose oligosaccharide/Cyclomaltodextrin/Maltodextrin is linked to the complex of HYG81_18460 [msmX] group + HYG81_02185 [ganQ] + HYG81_02180 [ganP] + HYG81_02175 [cycB] (relation type not given)
L-Valine/L-Leucine/L-Isoleucine is linked to the complex of HYG81_15370 [livF] group (HYG81_15370 [livF], HYG81_17550 [livF], HYG81_17595 [livF], HYG81_22630 [livF], HYG81_22820 [livF], HYG81_24050 [livF], HYG81_24850 [livF]) + HYG81_15375 [livG] group (HYG81_15375 [livG], HYG81_17555 [livG], HYG81_17600 [livG], HYG81_22625 [livG], HYG81_22800 [livG], HYG81_24045 [livG], HYG81_24845 [livG]) + HYG81_15380 [livM] group (HYG81_15380 [livM], HYG81_17560 [livM], HYG81_17605 [livM], HYG81_22620 [livM], HYG81_22825 [livM], HYG81_24035 [livM]) + HYG81_15385 [livH] group (HYG81_15385 [livH], HYG81_17565 [livH], HYG81_17610 [livH], HYG81_22615 [livH], HYG81_22830 [livH], HYG81_24030 [livH], HYG81_24840 [livH]) + HYG81_15390 [livK] group (HYG81_15390 [livK], HYG81_17570 [livK], HYG81_22835 [livK], HYG81_24005 [livK], HYG81_24835 [livK]) (relation type not given)
Melibiose/Raffinose/Isomaltotriose is linked to HYG81_18460 [msmX] group (relation type not given)
Mannitol/D-Sorbitol is linked to HYG81_18460 [msmX] group (relation type not given)
Sucrose/Maltose/alpha,alpha-Trehalose is linked to HYG81_18460 [msmX] group (relation type not given)
alpha,alpha-Trehalose/Maltose is linked to the complex of HYG81_23290 [thuG]/HYG81_23455 [thuG]/HYG81_00090 [thuG] + HYG81_23295 [thuF]/HYG81_00095 [thuF] + HYG81_23300 [thuE]/HYG81_23465 [thuE]/HYG81_00100 [thuE] (relation type not given)
Cellobiose is linked to HYG81_18460 [msmX] group (relation type not given)
alpha-1,5-L-Arabinobiose/alpha-1,5-L-Arabinotriose/alpha-1,5-L-Arabinotetraose is linked to HYG81_18460 [msmX] group (relation type not given)
Chitobiose is linked to HYG81_18460 [msmX] group (relation type not given)
D-Glucose/D-Mannose is linked to the complex of HYG81_18460 [msmX] group + HYG81_18455 [gtsC] + HYG81_18450 [gtsB] + HYG81_18445 [gtsA] (relation type not given)
Adenosine/Inosine/Uridine is linked to the complex of HYG81_04365 [bmpA] + HYG81_04380 [nupC] + HYG81_04370 [nupA] + HYG81_04375 [nupB] (relation type not given)
Zinc cation is linked to the complex of HYG81_14060 [znuC] + HYG81_14065 [znuB] + HYG81_14055 [znuA] (relation type not given)
Biotin is linked to the complex of HYG81_06115 [bioN] + HYG81_06110 [bioM] + HYG81_06105 [bioY] (relation type not given)
Biotin is linked to HYG81_06105 [bioY] (relation type not given)

## Genes
HYG81_15600: substrate-binding domain-containing protein [K05772]
HYG81_15595: ABC transporter permease [K05773]
HYG81_15590: phosphate ABC transporter ATP-binding protein [K06857; EC 7.3.2.6]
HYG81_10640: thiamine ABC transporter substrate-binding protein [K02064]
HYG81_10635: iron ABC transporter permease [K02063]
HYG81_10630: ABC transporter ATP-binding protein [K02062; EC 7.6.2.15]
HYG81_18460: ABC transporter ATP-binding protein [K10112; EC 7.5.2.-]
HYG81_23285: ABC transporter ATP-binding protein [K10112; EC 7.5.2.-]
HYG81_23450: ABC transporter ATP-binding protein [K10112; EC 7.5.2.-]
HYG81_00085: ABC transporter ATP-binding protein [K10112; EC 7.5.2.-]
HYG81_01525: ABC transporter ATP-binding protein [K10112; EC 7.5.2.-]
HYG81_01530: ABC transporter ATP-binding protein [K10112; EC 7.5.2.-]
HYG81_02170: ABC transporter ATP-binding protein [K10112; EC 7.5.2.-]
HYG81_02175: extracellular solute-binding protein [K15770]
HYG81_02180: sugar ABC transporter permease [K15771]
HYG81_02185: ABC transporter permease subunit [K15772]
HYG81_23300: extracellular solute-binding protein [K10236]
HYG81_23465: extracellular solute-binding protein [K10236]
HYG81_00100: extracellular solute-binding protein [K10236]
HYG81_23295: sugar ABC transporter permease [K10237]
HYG81_00095: sugar ABC transporter permease [K10237]
HYG81_23290: carbohydrate ABC transporter permease [K10238]
HYG81_23455: carbohydrate ABC transporter permease [K10238]
HYG81_00090: carbohydrate ABC transporter permease [K10238]
HYG81_04365: BMP family protein [K07335]
HYG81_04375: ABC transporter permease [K23535]
HYG81_04380: ABC transporter permease [K23536]
HYG81_04370: ABC transporter ATP-binding protein [K23537]
HYG81_18445: ABC transporter substrate-binding protein [K17315]
HYG81_18450: sugar ABC transporter permease [K17316]
HYG81_18455: carbohydrate ABC transporter permease [K17317]
HYG81_04850: PstS family phosphate ABC transporter substrate-binding protein [K02040]
HYG81_04875: PstS family phosphate ABC transporter substrate-binding protein [K02040]
pstC (HYG81_04845): phosphate ABC transporter permease subunit PstC [K02037]
pstC (HYG81_04870): phosphate ABC transporter permease subunit PstC [K02037]
pstA (HYG81_04840): phosphate ABC transporter permease PstA [K02038]
pstA (HYG81_04865): phosphate ABC transporter permease PstA [K02038]
pstB (HYG81_04835): phosphate ABC transporter ATP-binding protein PstB [K02036; EC 7.3.2.1]
pstB (HYG81_04860): phosphate ABC transporter ATP-binding protein PstB [K02036; EC 7.3.2.1]
HYG81_15390: ABC transporter substrate-binding protein [K01999]
HYG81_17570: ABC transporter substrate-binding protein [K01999]
HYG81_22835: ABC transporter substrate-binding protein [K01999]
HYG81_24005: ABC transporter substrate-binding protein [K01999]
HYG81_24835: ABC transporter substrate-binding protein [K01999]
HYG81_15385: branched-chain amino acid ABC transporter permease [K01997]
HYG81_17565: branched-chain amino acid ABC transporter permease [K01997]
HYG81_17610: branched-chain amino acid ABC transporter permease [K01997]
HYG81_22615: branched-chain amino acid ABC transporter permease [K01997]
HYG81_22830: branched-chain amino acid ABC transporter permease [K01997]
HYG81_24030: branched-chain amino acid ABC transporter permease [K01997]
HYG81_24840: ABC transporter permease [K01997]
HYG81_15380: branched-chain amino acid ABC transporter permease [K01998]
HYG81_17560: branched-chain amino acid ABC transporter permease [K01998]
HYG81_17605: branched-chain amino acid ABC transporter permease [K01998]
HYG81_22620: branched-chain amino acid ABC transporter permease [K01998]
HYG81_22825: branched-chain amino acid ABC transporter permease [K01998]
HYG81_24035: branched-chain amino acid ABC transporter permease [K01998]
HYG81_15375: ABC transporter ATP-binding protein [K01995]
HYG81_17555: ABC transporter ATP-binding protein [K01995]
HYG81_17600: ABC transporter ATP-binding protein [K01995]
HYG81_22625: ABC transporter ATP-binding protein [K01995]
HYG81_22800: ABC transporter ATP-binding protein [K01995]
HYG81_24045: ABC transporter ATP-binding protein [K01995]
HYG81_24845: ABC transporter ATP-binding protein [K01995]
HYG81_15370: ABC transporter ATP-binding protein [K01996]
HYG81_17550: ABC transporter ATP-binding protein [K01996]
HYG81_17595: ABC transporter ATP-binding protein [K01996]
HYG81_22630: ABC transporter ATP-binding protein [K01996]
HYG81_22820: ABC transporter ATP-binding protein [K01996]
HYG81_24050: ABC transporter ATP-binding protein [K01996]
HYG81_24850: ABC transporter ATP-binding protein [K01996]
HYG81_14055: zinc ABC transporter substrate-binding protein [K09815]
HYG81_14065: metal ABC transporter permease [K09816]
HYG81_14060: metal ABC transporter ATP-binding protein [K09817; EC 7.2.2.20]
HYG81_06105: biotin transporter BioY [K03523]
HYG81_06115: energy-coupling factor transporter transmembrane protein EcfT [K16783]
HYG81_06110: energy-coupling factor ABC transporter ATP-binding protein [K16784; EC 7.6.2.-]
HYG81_04140: ABC transporter ATP-binding protein/permease [K11085; EC 7.5.2.6]
